Organism: Cenchrus purpureus
Source: MapMan bin assignment (PLAZA 5.0)

Genes assigned to this bin (14):
GWHGAORA004533, GWHGAORA039344, GWHGAORA040006, GWHGAORA032576, GWHGAORA005159, GWHGAORA043781, GWHGAORA053270, GWHGAORA050126, GWHGAORA028249, GWHGAORA005172, GWHGAORA020483, GWHGAORA020484, GWHGAORA020454, GWHGAORA052896

MapMan bin: Protein translocation > chloroplast > outer envelope TOC translocation system > receptor GTPase (Toc90/120/132/159)
Identifier: 23.1.2.2
Parent bin: Protein translocation > chloroplast > outer envelope TOC translocation system
